Alcaligenes sp. CHO6 (Dengtongchu/Genome-metabolic-model): Other Amino Acid Metabolism
Organism: Alcaligenes sp. CHO6
4 reactions and 5 genes.
The model file names no subsystems; reactions are grouped by the subsystem or pathway that their identifiers have in BiGG, VMH, KEGG or MetaCyc, so a group may be only a fragment of its pathway.

- 4 Acetamidobutanoate + H2O → 4-Aminobutanoate + Acetate in the cytosol. 4 acetamidobutyrate deacetylase (EC 3.5.1.63), no gene assigned.
- Acetamide + H2O → Acetate + Ammonium in the cytosol. Amidase (EC 3.5.1.4), encoded by WP_219235969.1 or WP_336579855.1.
- Choline + NAD+ → Betaine aldehyde + H+ + NADH in the cytosol. Choline dehydrogenase (EC 1.1.1.1), encoded by WP_003802565.1 or WP_059318038.1.
- D-Alanine + H2O + O2 → Hydrogen peroxide + Ammonium + Pyruvate in the cytosol. D amino acid oxidase (EC 1.4.3.19, 1.4.3.3), encoded by WP_003799398.1.

Genes: WP_219235969.1, WP_336579855.1, WP_003802565.1, WP_059318038.1, WP_003799398.1